Organism: Medicago truncatula. Proteins placed by automatic annotation (unreviewed entries).

Sub-pathway: glutathione from L-cysteine and L-glutamate
Step 1 of 2: glutamate--cysteine ligase (EC 6.3.2.2). Genes: MTR_5g010250 (G7KC28), MTR_8g098350 (G7LHC5)
  L-cysteine + L-glutamate + ATP = gamma-L-glutamyl-L-cysteine + ADP + phosphate + H(+) [RHEA:13285]
Step 2 of 2: glutathione synthase (EC 6.3.2.3). Genes: MTR_7g113880 (G7KZP8), MTR_7g113890 (G7KZP9), gshs1 (Q94GA0), gshs2 (Q9XEB8)
  gamma-L-glutamyl-L-cysteine + glycine + ATP = glutathione + ADP + phosphate + H(+) [RHEA:13557]

Not placed at a step:
Other members. Genes: B7FLE4, I3SM19, gshs2 (Q94GA1), GSHS1 (Q9XEB7)

Pathway: glutathione biosynthesis (sulfur metabolism) in Medicago truncatula.
